Phenylalanine metabolism in Roseobacter sp. SK209-2-6
Subsystem of E_coli_KTE31_388739.3_r30_removed (MGXlab/DNNGIOR), a genome-scale metabolic model of Roseobacter sp. SK209-2-6. It holds 10 reactions and 30 genes.
The model file names no subsystems; reactions are grouped by the subsystem or pathway that their identifiers have in BiGG, VMH, KEGG or MetaCyc, so a group may be only a fragment of its pathway.

- 2-Phenylacetamide + H2O + H+ ⇌ PACT + NH3 in the cytosol. 2-phenylacetamide amidohydrolase (EC 3.5.1.4), encoded by fig|388739.3.peg.1594.
- ATP + CoA + PACT → Phenylacetyl-CoA + PPi + AMP + 2 H+ in the cytosol. Phenylacetate:CoA ligase (EC 6.2.1.30), encoded by fig|388739.3.peg.2064.
- NADPH + O2 + H+ + Phenylacetyl-CoA → 2-(1,2-Epoxy-1,2-dihydrophenyl)acetyl-CoA + H2O + NADP in the cytosol. phenylacetyl-CoA:oxygen oxidoreductase (1,2-epoxidizing) (EC 1.14.13.149), encoded by fig|388739.3.peg.3567 or fig|388739.3.peg.3571 or fig|388739.3.peg.3568 or fig|388739.3.peg.3570 or fig|388739.3.peg.3569.
- Acetaldehyde + NAD + CoA ⇌ NADH + Acetyl-CoA + H+ in the cytosol. acetaldehyde:NAD+ oxidoreductase (CoA-acetylating) (EC 1.2.1.10), encoded by fig|388739.3.peg.110 or fig|388739.3.peg.2905.
- (5Z)-7-carboxy-3-oxohept-5-enoyl-CoA + CoA ⇌ 5-Carboxy-2-pentenoyl-CoA + Acetyl-CoA in the cytosol. 3-oxo-5,6-dehydrosuberyl-CoA thiolase (EC 2.3.1.16), encoded by fig|388739.3.peg.3566 or fig|388739.3.peg.2066.
- L-Phenylalanine + H+ → Phenethylamine + CO2 in the cytosol. L-phenylalanine carboxy-lyase (phenylethylamine-forming) (EC 4.1.1.28, 4.1.1.53), encoded by fig|388739.3.peg.1266.
- (3S)-3-Hydroxyadipyl-CoA + NAD + 4 H+ ⇌ NADH + 3-Oxoadipyl-CoA in the cytosol. (S)-3-hydroxyacyl-CoA:NAD+ oxidoreductase (EC 1.1.1.157, 1.1.1.35), encoded by fig|388739.3.peg.3818 or ((fig|388739.3.peg.2124) and (fig|388739.3.peg.3818)).
- Pyruvate + Acetaldehyde ⇌ 4-Hydroxy-2-oxovalerate in the cytosol. 4-hydroxy-2-oxopentanoate pyruvate-lyase (acetaldehyde-forming) (EC 4.1.3.39), encoded by fig|388739.3.peg.4148.
- 2-Oxoglutarate + L-Phenylalanine ⇌ L-Glutamate + Phenylpyruvate in the cytosol. L-Phenylalanine:2-oxoglutarate aminotransferase (EC 2.6.1.1, 2.6.1.5, 2.6.1.57), encoded by fig|388739.3.peg.3087 or fig|388739.3.peg.4033 or fig|388739.3.peg.1686 or fig|388739.3.peg.361 or fig|388739.3.peg.1970 or fig|388739.3.peg.826 or fig|388739.3.peg.3995 or fig|388739.3.peg.1051 or fig|388739.3.peg.3743 or fig|388739.3.peg.3266 or fig|388739.3.peg.3924 or fig|388739.3.peg.3134 or ((fig|388739.3.peg.3087) and (fig|388739.3.peg.2949)).
- Phenylpyruvate + O2 → 2-Hydroxyphenylacetate + CO2 in the cytosol. Phenylpyruvate:oxygen oxidoreductase (hydroxylating,decarboxylating) (EC 1.13.11.27), encoded by fig|388739.3.peg.2414 or fig|388739.3.peg.4294.

Genes: fig|388739.3.peg.1594, fig|388739.3.peg.110, fig|388739.3.peg.2905, fig|388739.3.peg.2414, fig|388739.3.peg.4294, fig|388739.3.peg.2064, fig|388739.3.peg.1266, fig|388739.3.peg.3818, fig|388739.3.peg.2124, fig|388739.3.peg.4148, fig|388739.3.peg.3087, fig|388739.3.peg.4033, fig|388739.3.peg.1686, fig|388739.3.peg.361, fig|388739.3.peg.1970, fig|388739.3.peg.826, fig|388739.3.peg.3995, fig|388739.3.peg.1051, fig|388739.3.peg.3743, fig|388739.3.peg.3266, fig|388739.3.peg.3924, fig|388739.3.peg.3134, fig|388739.3.peg.2949, fig|388739.3.peg.3566, fig|388739.3.peg.2066, fig|388739.3.peg.3567, fig|388739.3.peg.3571, fig|388739.3.peg.3568, fig|388739.3.peg.3570, fig|388739.3.peg.3569